Organism: Rhynchophorus ferrugineus. Proteins placed by automatic annotation (unreviewed entries).

Other members. Genes: GWI33_018063 (A0A834HY11), GWI33_013224 (A0A834IHF1)

Pathway: L-lysine degradation via saccharopine pathway (amino-acid degradation) in Rhynchophorus ferrugineus.
